EMBL GEMs Methylobacterium nodulans ORS 2060: Aromatic Acid Breakdown
Organism: Methylobacterium nodulans ORS 2060
3 reactions and 3 genes.
The model file names no subsystems; reactions are grouped by the subsystem or pathway that their identifiers have in BiGG, VMH, KEGG or MetaCyc, so a group may be only a fragment of its pathway.

1. HPA permease (3HOXPACt2pp)
   H+ [periplasm] + 3 Hydroxyphenylacetic acid [periplasm] -> H+ [cytosol] + 3 Hydroxyphenylacetic acid [cytosol]
   Genes: WP_015928135.1 or WP_015932474.1

2. HPA monooxygenase (3HPAOX), EC 1.14.14.9
   H+ + Nicotinamide adenine dinucleotide - reduced + O2 + 3 Hydroxyphenylacetic acid -> H2O + Nicotinamide adenine dinucleotide + 3-4-Dihydroxyphenylacetate  (cytosol)

3. Phenylacetic acid transport via outer membrane porin (PACt1)
   Phenylacetic acid [extracellular space] <-> Phenylacetic acid [periplasm]
   Genes: WP_015927065.1